S-adenosyl-L-methionine biosynthesis in Clavibacter tessellarius

Class: Amino-acid biosynthesis. Proteins placed by automatic annotation (unreviewed entries).

Sub-pathway: S-adenosyl-L-methionine from L-methionine
Step 1 of 1: methionine adenosyltransferase (EC 2.5.1.6). Genes: metK (B5P24_11585, A0A225C9Z6)
  L-methionine + ATP + H2O = S-adenosyl-L-methionine + phosphate + diphosphate [RHEA:21080]
